# Runx3
Organism: Mus musculus (translated from human by orthology)
Evidence: text mining, prediction, high-throughput screens or automatic expansion of pathway diagrams; not curated as such by hand
Identifier: Q3U1Q3

Text-mined or predicted regulation:
Runx1 induces transcription of Runx3 [ExTRI; PMID 16964375, 18663147]
E2f4 (Transcription factor E2F4) regulates transcription of Runx3 [PAZAR, DoRothEA confidence D; PMID 21247883]
Myc (Myc proto-oncogene protein) induces transcription of Runx3 [ExTRI; PMID 24447505]
Stat1 induces transcription of Runx3 [ExTRI, PAZAR, DoRothEA confidence D; PMID 20016942]
Tal1 (T-cell acute lymphocytic leukemia protein 1 homolog) regulates transcription of Runx3 [PAZAR, DoRothEA confidence D; PMID 21795385]
Tp53 (Cellular tumor antigen p53) regulates transcription of Runx3 [PAZAR, DoRothEA confidence D; PMID 21394211]
Transcription factors without a cited paper, each regulates transcription of Runx3: Batf, Bclaf1, Chd2, E2f6, Ep300, Mef2a, Mef2c, Rad21, Rxra, Six5, Smc3, Sp1, Srf, Tbp, Tcf12, Usf2, Wrnip1, Yy1, Zbtb33, Zeb1 [ENCODE-distal]; Bcl11a, Pax5 [ARACNe-GTEx, ENCODE-distal, ReMap, DoRothEA confidence C]; Bcl3, Ebf1, Nfkb1 [ENCODE-distal, ENCODE-proximal]; Bcl6, Maf, Nfkb2, Pcgf2, Rara, Relb, Tcf3, Znf207 [ReMap, DoRothEA confidence D]; Cebpa, Esr1, Hnf4a, Mitf, Tfap2c [PAZAR, DoRothEA confidence D]; Ctcf, Egr1 [ENCODE-distal, PAZAR, DoRothEA confidence D]; Fos [ARACNe-GTEx, PAZAR, DoRothEA confidence D]; Myb [ARACNe-GTEx, ReMap, DoRothEA confidence C]; Prdm14 [PAZAR, ReMap, DoRothEA confidence B]